A KEGG organism pathway
Organism: Dasypus novemcinctus (nine-banded armadillo) (Eukaryotes > Animals > Mammals > other Eutheria)
The steps and any description are KEGG's general ones. This genome's genes are matched to them by orthology.

Interactions and regulation (reference wiring, genes placed by orthology):
  Key: -> activation, -| inhibition, => induced expression, =| repressed expression, --- binding, -+- dissociation, ..> indirect effect, -/- lost interaction, ... state change.
  TLR3 -> TICAM1
  TICAM1 -> TRAF3
  TRAF3 -> the complex of TBK1 + IKBKE
  the complex of TBK1 + IKBKE -> IRF7; IRF3 (phosphorylation)
  IRF7 -> IRF7; the complex of IRF7 + IRF3 (indirect effect)
  IRF7 => 101418868 [IFNA] group (101418868 [IFNA], 101419317 [IFNA], 101419758 [IFNA], 101425111 [IFNA], 101432987 [IFNA], 101447879 [IFNA])
  the complex of IRF7 + IRF3 -> CREBBP/EP300
  CREBBP/EP300 => IFNB1
  IRF3 -> IRF3 (indirect effect)
  IRF3 -> CREBBP/EP300
  IFNB1 group (IFNB1, 101418868 [IFNA], 101419317 [IFNA], 101419758 [IFNA], 101425111 [IFNA], 101432987 [IFNA], 101447879 [IFNA]) -> IFNAR1/IFNAR2
  IFNAR1/IFNAR2 -> JAK1; TYK2
  JAK1 -> the complex of STAT2 + STAT1
  the complex of STAT2 + STAT1 --- IRF9
  IRF9 => IRF7; EIF2AK2
  TYK2 -> the complex of STAT2 + STAT1
  FAS -> FADD
  FADD -> CASP8
  CASP8 -> BID
  BID -> BAX; BAK1
  BAK1 -> CYCS group (CYCS, 101413908 [CYC], 101416149 [CYC], 101433110 [CYC], 101442884 [CYC], 111759729 [CYC], 111763660 [CYC], 111764560 [CYC]) (indirect effect)
  CYCS group -> BAX (indirect effect)
  CYCS group -> CASP9
  CASP9 -> CASP3
  MAPK12 group (MAPK12, MAPK11, MAPK14, MAPK13) --- MAP2K6; MAPKAPK2
  MAPKAPK2 -| ZFP36 (phosphorylation)
  ZFP36 -> IL6/101429481 [IL6]; CSF2 (indirect effect)
  MAP2K6 --- MAPKAPK2
  MAPK12 group -> MAPKAPK2 (phosphorylation)
  TNFRSF1A -> TRADD
  TRADD -> TRAF2
  TRAF2 -> CHUK/IKBKB/IKBKG
  CHUK/IKBKB/IKBKG phosphorylates NFKBIA
  NFKB1/RELA -+- NFKBIA
  the complex of ATG14 + PIK3C3 + BECN1 -> MAP1LC3B/MAP1LC3A/101423479 [MAP1LC]
  ATG3 -> MAP1LC3B/MAP1LC3A/101423479 [MAP1LC]
  TP53 => CDKN1A
  CDKN1A -| CDK4/CDK6
  CDK4/CDK6 phosphorylates RB1
  RB1 -+- E2F2/E2F3
  GNB1 group (GNB1, GNB2, GNB3, GNB4, GNB5, GNG2, GNG3, GNG4, GNG5, GNG7, GNG8, GNG10, GNG11, GNG12, GNG13, GNGT1, 111760787 [GNG2]) -> PIK3CG/PIK3R5; HRAS group (HRAS, KRAS, NRAS, 101414240 [NRAS])
  HRAS group -> RAF1
  RAF1 -> MAP2K1/MAP2K2 (phosphorylation)
  MAP2K1/MAP2K2 -> MAPK1/MAPK3 (phosphorylation)
  MAPK1/MAPK3 -> HIF1A; FOS/JUN (phosphorylation)
  HIF1A => VEGFA; 101442965 [CXCL1_2_3]/101443410 [CXCL1_2_3]; FGF2
  FOS/JUN => PDGFB; VEGFA; ANGPT2; 101442965 [CXCL1_2_3]/101443410 [CXCL1_2_3]; FGF2
  PIK3CG/PIK3R5 -> PREX1 (indirect effect)
  PREX1 -> RAC1
  RAC1 -> MAPK10/MAPK8/MAPK9 (indirect effect)
  MAPK10/MAPK8/MAPK9 -> NFKB1/RELA
  NFKB1/RELA => IL6/101429481 [IL6]; CXCL8; 101442965 [CXCL1_2_3]/101443410 [CXCL1_2_3]; FGF2
  SYK -> HRAS group; PIK3CB group (PIK3CB, PIK3CD, PIK3CA, PIK3R3, PIK3R2, PIK3R1); PLCG2
  PIK3CB group -> Phosphatidylinositol-3,4,5-trisphosphate
  Phosphatidylinositol-3,4,5-trisphosphate -> AKT2/AKT3/AKT1
  AKT2/AKT3/AKT1 -> MTOR (indirect effect)
  AKT2/AKT3/AKT1 -> CHUK/IKBKB/IKBKG (phosphorylation)
  NFKBIA -+- NFKB1/RELA
  PLCG2 -> D-myo-Inositol 1,4,5-trisphosphate; Diacylglycerol
  D-myo-Inositol 1,4,5-trisphosphate -> ITPR1/ITPR2/ITPR3
  ITPR1/ITPR2/ITPR3 -> Calcium cation
  Calcium cation -> CALML4 group (CALML4, CALM2, CALM1, CALM3, 101430299 [CALM], 101437415 [CALM], 105744587 [CALM])
  CALML4 group --- PPP3CC group (PPP3CC, PPP3CA, PPP3CB, PPP3R2)
  PPP3CC group -> NFATC1 group (NFATC1, NFATC2, NFATC3, NFATC4) (dephosphorylation)
  NFATC1 group => RCAN1; 101442965 [CXCL1_2_3]/101443410 [CXCL1_2_3]; FGF2
  PLCG1 -> D-myo-Inositol 1,4,5-trisphosphate; Diacylglycerol
  MAP2K4/MAP2K7 -> MAPK10/MAPK8/MAPK9
  MAPK10/MAPK8/MAPK9 -> FOS/JUN (phosphorylation)
  IL6ST -> JAK2
  JAK2 -> STAT3
  GSK3B -| CTNNB1 (phosphorylation)
  CTNNB1 -> TCF7 group (TCF7, TCF7L1, TCF7L2, LEF1)
  TCF7 group => JUN; CREB1; CCND1; MYC

Genes:
  PIK3C3 (101421948): phosphatidylinositol 3-kinase catalytic subunit type 3 [K00914; EC 2.7.1.137]
  PIK3CB (101426945): phosphatidylinositol 4,5-bisphosphate 3-kinase catalytic subunit beta isoform [K00922; EC 2.7.1.153]
  PIK3CD (101443761): phosphatidylinositol 4,5-bisphosphate 3-kinase catalytic subunit delta isoform isoform X1 [K00922; EC 2.7.1.153]
  PIK3CA (101444276): phosphatidylinositol 4,5-bisphosphate 3-kinase catalytic subunit alpha isoform [K00922; EC 2.7.1.153]
  PLCG1 (101411498): 1-phosphatidylinositol 4,5-bisphosphate phosphodiesterase gamma-1 [K01116; EC 3.1.4.11]
  CDK4 (101416305): cyclin-dependent kinase 4 [K02089; EC 2.7.11.22]
  CDK6 (101429916): cyclin-dependent kinase 6 [K02091; EC 2.7.11.22]
  CTNNB1 (101418767): catenin beta-1 [K02105]
  BAX (101432154): apoptosis regulator BAX [K02159]
  CALML4 (101412843): calmodulin-like protein 4 isoform X2 [K02183]
  CALM2 (101416595): calmodulin-2 [K02183]
  CALM1 (101417995): calmodulin-1 [K02183]
  CALM3 (101426965): calmodulin-3 [K02183]
  101430299: calmodulin-like [K02183]
  101437415: calmodulin-like protein 3 [K02183]
  105744587: calmodulin-like [K02183]
  CASP3 (101441936): caspase-3 isoform X1 [K02187; EC 3.4.22.56]
  FADD (101415698): FAS-associated death domain protein [K02373]
  NFKB1 (101437556): LOW QUALITY PROTEIN: nuclear factor NF-kappa-B p105 subunit [K02580]
  TCF7 (101411457): LOW QUALITY PROTEIN: transcription factor 7 [K02620]
  PIK3R3 (101423744): phosphatidylinositol 3-kinase regulatory subunit gamma [K02649]
  PIK3R2 (101433347): phosphatidylinositol 3-kinase regulatory subunit beta [K02649]
  PIK3R1 (101435351): phosphatidylinositol 3-kinase regulatory subunit alpha isoform X1 [K02649]
  HRAS (101419480): GTPase HRas isoform X1 [K02833]
  101430401: ubiquitin-large subunit ribosomal protein L40e [K02927]
  101433896: ubiquitin-large subunit ribosomal protein L40e [K02927]
  101434452: ubiquitin-large subunit ribosomal protein L40e [K02927]
  101435506: ubiquitin-large subunit ribosomal protein L40e [K02927]
  111759830: ubiquitin-large subunit ribosomal protein L40e [K02927]
  101429945: ubiquitin-small subunit ribosomal protein S27Ae [K02977]
  RPS27A (101434303): ubiquitin-40S ribosomal protein S27a [K02977]
  GSK3B (101417330): glycogen synthase kinase-3 beta isoform X1 [K03083; EC 2.7.11.26]
  TNFRSF1A (101431862): tumor necrosis factor receptor superfamily member 1A [K03158]
  TRADD (101428737): tumor necrosis factor receptor type 1-associated DEATH domain protein [K03171]
  TRAF2 (101412100): TNF receptor-associated factor 2 [K03173; EC 2.3.2.27]
  TRAF3 (101437632): TNF receptor-associated factor 3 [K03174]
  101411049: complement C3-like [K03990]
  C3 (101421283): LOW QUALITY PROTEIN: complement C3-like [K03990]
  CCR1 (101421186): C-C chemokine receptor type 1 [K04176]
  CCR3 (101419584): C-C chemokine receptor type 3 isoform X1 [K04178]
  CCR4 (101412433): C-C chemokine receptor type 4 [K04179]
  CCR5 (101434490): C-C chemokine receptor type 5 [K04180]
  CCR8 (101440855): C-C chemokine receptor type 8 [K04183]
  GNG12 (101419849): guanine nucleotide-binding protein G(I)/G(S)/G(O) subunit gamma-12 [K04347]
  PPP3CC (101420075): LOW QUALITY PROTEIN: serine/threonine-protein phosphatase 2B catalytic subunit gamma isoform [K04348; EC 3.1.3.16]
  PPP3CA (101427629): serine/threonine-protein phosphatase 2B catalytic subunit alpha isoform isoform X1 [K04348; EC 3.1.3.16]
  PPP3CB (101435854): serine/threonine-protein phosphatase 2B catalytic subunit beta isoform isoform X1 [K04348; EC 3.1.3.16]
  RAF1 (101421211): RAF proto-oncogene serine/threonine-protein kinase isoform X1 [K04366; EC 2.7.11.1]
  MAP2K1 (101435268): dual specificity mitogen-activated protein kinase kinase 1 isoform X1 [K04368; EC 2.7.12.2]
  MAP2K2 (101420546): mitogen-activated protein kinase kinase 2 [K04369; EC 2.7.12.2]
  MAPK1 (101430570): mitogen-activated protein kinase 1 [K04371; EC 2.7.11.24]
  MAPK3 (101435742): mitogen-activated protein kinase 3 [K04371; EC 2.7.11.24]
  MYC (101411312): myc proto-oncogene protein isoform X1 [K04377]
  FOS (101431782): proto-oncogene c-Fos [K04379]
  FAS (101413233): tumor necrosis factor receptor superfamily member 6 isoform X1 [K04390]
  RAC1 (101421086): LOW QUALITY PROTEIN: ras-related C3 botulinum toxin substrate 1 [K04392]
  CASP8 (101432853): caspase-8 [K04398; EC 3.4.22.61]
  CASP9 (101432519): caspase-9 [K04399; EC 3.4.22.62]
  MAP2K4 (101415898): dual specificity mitogen-activated protein kinase kinase 4 isoform X1 [K04430; EC 2.7.12.2]
  MAP2K7 (101420451): dual specificity mitogen-activated protein kinase kinase 7 isoform X1 [K04431; EC 2.7.12.2]
  MAP2K6 (101431376): dual specificity mitogen-activated protein kinase kinase 6 [K04433; EC 2.7.12.2]
  MAPK10 (101416102): mitogen-activated protein kinase 10 isoform X1 [K04440; EC 2.7.11.24]
  MAPK8 (101421932): mitogen-activated protein kinase 8 isoform X1 [K04440; EC 2.7.11.24]
  MAPK9 (101423710): mitogen-activated protein kinase 9 [K04440; EC 2.7.11.24]
  MAPK12 (101415496): mitogen-activated protein kinase 12 isoform X2 [K04441; EC 2.7.11.24]
  MAPK11 (101416217): mitogen-activated protein kinase 11 isoform X1 [K04441; EC 2.7.11.24]
  MAPK14 (101425795): mitogen-activated protein kinase 14 isoform X1 [K04441; EC 2.7.11.24]
  MAPK13 (101426841): mitogen-activated protein kinase 13 isoform X2 [K04441; EC 2.7.11.24]
  MAPKAPK2 (101415355): MAP kinase-activated protein kinase 2 isoform X2 [K04443; EC 2.7.11.1]
  NFATC1 (101427882): LOW QUALITY PROTEIN: nuclear factor of activated T-cells, cytoplasmic 1 [K04446]
  JAK2 (101416389): tyrosine-protein kinase JAK2 [K04447; EC 2.7.10.2]
  JUN (101412001): transcription factor AP-1 [K04448]
  TP53 (101416069): cellular tumor antigen p53 [K04451]
  AKT2 (101419022): RAC-beta serine/threonine-protein kinase isoform X1 [K04456; EC 2.7.11.1]
  AKT3 (101428799): RAC-gamma serine/threonine-protein kinase isoform X1 [K04456; EC 2.7.11.1]
  AKT1 (101445813): RAC-alpha serine/threonine-protein kinase [K04456; EC 2.7.11.1]
  CHUK (101429772): inhibitor of nuclear factor kappa-B kinase subunit alpha isoform X1 [K04467; EC 2.7.11.10]
  TCF7L1 (101417902): transcription factor 7-like 1 [K04490]
  TCF7L2 (101433286): LOW QUALITY PROTEIN: transcription factor 7-like 2 [K04491]
  LEF1 (101428006): lymphoid enhancer-binding factor 1 isoform X2 [K04492]
  CREBBP (101419186): LOW QUALITY PROTEIN: CREB-binding protein [K04498; EC 2.3.1.48]
  EP300 (101443141): LOW QUALITY PROTEIN: histone acetyltransferase p300 [K04498; EC 2.3.1.48]
  CCND1 (101420648): G1/S-specific cyclin-D1 [K04503]
  GNB1 (101420741): guanine nucleotide-binding protein G(I)/G(S)/G(T) subunit beta-1 [K04536]
  GNB2 (101426538): guanine nucleotide-binding protein G(I)/G(S)/G(T) subunit beta-2 [K04537]
  GNB4 (101440883): guanine nucleotide-binding protein subunit beta-4 [K04538]
  GNB5 (101413194): guanine nucleotide-binding protein subunit beta-5 [K04539]
  GNG3 (101442978): guanine nucleotide-binding protein G(I)/G(S)/G(O) subunit gamma-3 [K04540]
  GNG4 (101428860): guanine nucleotide-binding protein G(I)/G(S)/G(O) subunit gamma-4 [K04541]
  GNG5 (111764630): guanine nucleotide-binding protein G(I)/G(S)/G(O) subunit gamma-5 [K04542]
  GNG7 (101431326): guanine nucleotide-binding protein G(I)/G(S)/G(O) subunit gamma-7 [K04543]
  GNG8 (111763551): guanine nucleotide-binding protein G(I)/G(S)/G(O) subunit gamma-8 [K04544]
  GNG10 (111764136): guanine nucleotide-binding protein G(I)/G(S)/G(O) subunit gamma-10 [K04545]
  GNG11 (101413770): guanine nucleotide-binding protein G(I)/G(S)/G(O) subunit gamma-11 [K04546]
  GNG13 (101427206): guanine nucleotide-binding protein G(I)/G(S)/G(O) subunit gamma-13 [K04547]
  GNGT1 (101414215): guanine nucleotide-binding protein G(T) subunit gamma-T1 [K04548]
  STAT3 (101444225): signal transducer and activator of transcription 3 isoform X1 [K04692]
  IRF9 (101445939): interferon regulatory factor 9 [K04693]
  BID (101438266): BH3-interacting domain death agonist isoform X1 [K04726]
  NFKBIA (101412730): LOW QUALITY PROTEIN: NF-kappa-B inhibitor alpha [K04734]
  RELA (101417885): transcription factor p65 [K04735]
  ITPR1 (101429543): inositol 1,4,5-trisphosphate receptor type 1 [K04958]
  ITPR2 (101423325): inositol 1,4,5-trisphosphate receptor type 2 [K04959]
  ITPR3 (101425999): inositol 1,4,5-trisphosphate receptor type 3 [K04960]
  IL6ST (101441436): interleukin-6 receptor subunit beta [K05060]
  IFNAR1 (101425952): interferon alpha/beta receptor 1 [K05130]
  IFNAR2 (101426836): interferon alpha/beta receptor 2 isoform X1 [K05131]
  IFNGR1 (101416634): interferon gamma receptor 1 [K05132]
  TLR3 (101426982): toll-like receptor 3 [K05401]
  101429481: interleukin 6 [K05405]
  IL6 (101443963): interleukin-6 [K05405]
  TBK1 (101429820): serine/threonine-protein kinase TBK1 [K05410; EC 2.7.11.10]
  IRF3 (101415954): interferon regulatory factor 3 [K05411]
  CD86 (101412832): T-lymphocyte activation antigen CD86 isoform X1 [K05413]
  101418868: interferon alpha [K05414]
  101419317: interferon alpha [K05414]
  101419758: interferon alpha [K05414]
  101425111: interferon alpha [K05414]
  101432987: interferon alpha [K05414]
  101447879: interferon alpha [K05414]
  IFNB1 (101410923): interferon beta [K05415]
  CSF2 (101424799): granulocyte-macrophage colony-stimulating factor [K05427]
  VEGFA (101418722): vascular endothelial growth factor A [K05448]
  ANGPT2 (101434699): angiopoietin-2 isoform X1 [K05466]
  101442965: C-X-C motif chemokine 1/2/3 [K05505]
  101443410: C-X-C motif chemokine 1/2/3 [K05505]
  SRC (101426457): proto-oncogene tyrosine-protein kinase Src [K05704; EC 2.7.10.2]
  TICAM1 (101433765): TIR domain-containing adapter molecule 1 [K05842]
  LYN (101429842): tyrosine-protein kinase Lyn isoform X1 [K05854; EC 2.7.10.2]
  SYK (101438211): tyrosine-protein kinase SYK isoform X2 [K05855; EC 2.7.10.2]
  PLCG2 (101428386): LOW QUALITY PROTEIN: 1-phosphatidylinositol 4,5-bisphosphate phosphodiesterase gamma-2 [K05859; EC 3.1.4.11]
  CREB1 (101434860): cyclic AMP-responsive element-binding protein 1 [K05870]
  PPP3R2 (101440970): calcineurin subunit B type 2 [K06268]
  ICAM1 (101427372): intercellular adhesion molecule 1 [K06490]
  RB1 (101441708): LOW QUALITY PROTEIN: retinoblastoma-associated protein [K06618]
  E2F3 (101421795): transcription factor E2F3 [K06620]
  CDKN1A (101423941): cyclin-dependent kinase inhibitor 1 [K06625]
  101411165: MHC class I antigen [K06751]
  101411454: MHC class I antigen [K06751]
  101411831: MHC class I antigen [K06751]
  101412139: MHC class I antigen [K06751]
  101412468: MHC class I antigen [K06751]
  101412608: MHC class I antigen [K06751]
  101412902: MHC class I antigen [K06751]
  101413764: MHC class I antigen [K06751]
  101414493: MHC class I antigen [K06751]
  101415212: MHC class I antigen [K06751]
  101415391: MHC class I antigen [K06751]
  101415823: MHC class I antigen [K06751]
  101415824: MHC class I antigen [K06751]
  101418741: MHC class I antigen [K06751]
  101419419: MHC class I antigen [K06751]
  101420800: MHC class I antigen [K06751]
  101421532: MHC class I antigen [K06751]
  101422259: MHC class I antigen [K06751]
  101422560: MHC class I antigen [K06751]
  101422917: MHC class I antigen [K06751]
  101424334: MHC class I antigen [K06751]
  101424781: MHC class I antigen [K06751]
  101426756: MHC class I antigen [K06751]
  101427038: MHC class I antigen [K06751]
  101427325: MHC class I antigen [K06751]
  101428513: MHC class I antigen [K06751]
  101428809: MHC class I antigen [K06751]
  101430113: MHC class I antigen [K06751]
  101430252: MHC class I antigen [K06751]
  101432034: MHC class I antigen [K06751]
  101432742: MHC class I antigen [K06751]
  101435448: MHC class I antigen [K06751]
  101435675: MHC class I antigen [K06751]
  101437850: MHC class I antigen [K06751]
  101438484: MHC class I antigen [K06751]
  101439095: MHC class I antigen [K06751]
  101439136: MHC class I antigen [K06751]
  101439564: MHC class I antigen [K06751]
  101441690: MHC class I antigen [K06751]
  101442251: MHC class I antigen [K06751]
  101442557: MHC class I antigen [K06751]
  101442654: MHC class I antigen [K06751]
  101442691: MHC class I antigen [K06751]
  101442840: MHC class I antigen [K06751]
  101444673: MHC class I antigen [K06751]
  101444704: MHC class I antigen [K06751]
  101445227: MHC class I antigen [K06751]
  101446223: MHC class I antigen [K06751]
  101447227: MHC class I antigen [K06751]
  105744147: MHC class I antigen [K06751]
  111758663: MHC class I antigen [K06751]
  MTOR (101434069): LOW QUALITY PROTEIN: serine/threonine-protein kinase mTOR [K07203; EC 2.7.11.1]
  IKBKB (101411204): inhibitor of nuclear factor kappa-B kinase subunit beta isoform X1 [K07209; EC 2.7.11.10]
  IKBKG (101439489): NF-kappa-B essential modulator isoform X1 [K07210]
  IKBKE (101413159): inhibitor of nuclear factor kappa-B kinase subunit epsilon isoform X1 [K07211; EC 2.7.11.10]
  GNB3 (101410636): guanine nucleotide-binding protein G(I)/G(S)/G(T) subunit beta-3 [K07825]
  GNG2 (101413297): guanine nucleotide-binding protein G(I)/G(S)/G(O) subunit gamma-2 [K07826]
  111760787: guanine nucleotide-binding protein G(I)/G(S)/G(O) subunit gamma-2 [K07826]
  KRAS (101412233): GTPase KRas isoform X4 [K07827]
  101414240: LOW QUALITY PROTEIN: GTPase NRas-like [K07828]
  NRAS (101430817): GTPase NRas [K07828]
  HIF1A (101443806): hypoxia-inducible factor 1-alpha isoform X1 [K08268]
  BECN1 (101434817): beclin-1 [K08334]
  ATG3 (101413195): ubiquitin-like-conjugating enzyme ATG3 [K08343]
  CYCS (101413106): cytochrome c [K08738]
  101413908: cytochrome c [K08738]
  101416149: cytochrome c [K08738]
  101433110: cytochrome c [K08738]
  101442884: cytochrome c [K08738]
  111759729: cytochrome c [K08738]
  111763660: cytochrome c [K08738]
  111764560: cytochrome c [K08738]
  101412320: ubiquitin B/C [K08770]
  UBC (101415901): polyubiquitin-C [K08770]
  101425186: ubiquitin B/C [K08770]
  UBB (101432131): polyubiquitin-B [K08770]
  HCK (101436877): tyrosine-protein kinase HCK isoform X1 [K08893; EC 2.7.10.2]
  E2F2 (101414715): transcription factor E2F2 isoform X1 [K09389]
  IRF7 (101422123): interferon regulatory factor 7 [K09447]
  CXCL8 (101441641): interleukin-8 precursor [K10030]
  CLEC2B (101447490): C-type lectin domain family 2 member B [K10071]
  MAP1LC3B (101411580): microtubule-associated proteins 1A/1B light chain 3B [K10435]
  101423479: microtubule-associated proteins 1A/1B light chain 3B [K10435]
  MAP1LC3A (101432515): microtubule-associated proteins 1A/1B light chain 3A [K10435]
  JAK1 (101432776): LOW QUALITY PROTEIN: tyrosine-protein kinase JAK1 [K11217; EC 2.7.10.2]
  TYK2 (101428688): LOW QUALITY PROTEIN: non-receptor tyrosine-protein kinase TYK2 [K11219; EC 2.7.10.2]
  STAT1 (101436399): signal transducer and activator of transcription 1-alpha/beta [K11220]
  STAT2 (101423495): signal transducer and activator of transcription 2 [K11221]
  PTGS2 (101438934): prostaglandin G/H synthase 2 [K11987; EC 1.14.99.1]
  PREX1 (101439522): phosphatidylinositol-3,4,5-trisphosphate-dependent Rac exchanger 1 protein [K12365]
  BAK1 (101426878): bcl-2 homologous antagonist/killer [K14021]
  ZFP36 (101439751): mRNA decay activator protein ZFP36 [K15308]
  EIF2AK2 (101427484): interferon-induced, double-stranded RNA-activated protein kinase [K16195; EC 2.7.11.1]
  NFATC2 (101417008): nuclear factor of activated T-cells, cytoplasmic 2 isoform X1 [K17332]
  NFATC3 (101424450): nuclear factor of activated T-cells, cytoplasmic 3 isoform X2 [K17333]
  NFATC4 (101421842): nuclear factor of activated T-cells, cytoplasmic 4 [K17334]
  PDGFB (101414417): platelet-derived growth factor subunit B [K17386]
  ATG14 (101437676): beclin 1-associated autophagy-related key regulator [K17889]
  RCAN1 (101442594): calcipressin-1 isoform X1 [K17901]
  FGF2 (101423570): fibroblast growth factor 2 [K18497]
  PIK3CG (101416053): phosphatidylinositol 4,5-bisphosphate 3-kinase catalytic subunit gamma isoform [K21289; EC 2.7.1.153]
  PIK3R5 (101429652): phosphoinositide 3-kinase regulatory subunit 5 [K21290]
  CD200R1 (101414062): cell surface glycoprotein CD200 receptor [K21668]
  101435444: cell surface glycoprotein CD200 receptor [K21668]

Name of this pathway: Kaposi sarcoma-associated herpesvirus infection - Dasypus novemcinctus (nine-banded armadillo)
KEGG pathway dnm05167
Class: Human Diseases > Infectious disease: viral

Kaposi sarcoma-associated herpesvirus (KSHV), also known as human herpesvirus 8 (HHV-8), is the most recently identified human tumor virus, and is associated with the pathogenesis of Kaposi's sarcoma (KS), primary effusion lymphoma (PEL), and Multicentric Castleman's disease (MCD). Like all other herpesviruses, KSHV displays two modes of life cycle, latency and lytic replication, which are characterized by the patterns of viral gene expression. Genes expressed in latency (LANA, v-cyclin, v-FLIP, Kaposins A, B and C and viral miRNAs) are mainly thought to facilitate the establishment of life long latency in its host and survival against the host innate, and adaptive immune surveillance mechanisms. Among the viral proteins shown to be expressed during lytic replication are potent signaling molecules such as vGPCR, vIL6, vIRFs, vCCLs, K1 and K15, which have been implicated experimentally in the angiogenic and inflammatory phenotype observed in KS lesions. Several of these latent viral and lytic proteins are known to transform host cells, linking KSHV with the development of severe human malignancies.
